EMBL GEMs Arcobacter thereius LMG 24486: Glycerophospholipid metabolism
Organism: Arcobacter thereius LMG 24486
126 reactions and 10 genes.
The model file names no subsystems; reactions are grouped by the subsystem or pathway that their identifiers have in BiGG, VMH, KEGG or MetaCyc, so a group may be only a fragment of its pathway.

- 2-Acyl-sn-glycero-3-phosphoethanolamine (n-C12:0) + ATP + Dodecanoate (n-C12:0) -> AMP + Phosphatidylethanolamine (didodecanoyl, n-C12:0) + Diphosphate in the cytosol. 2-acyl-glycerophospho-ethanolamine acyltransferase (n-C12:0), encoded by WP_066389998.1.
- 2-Acyl-sn-glycero-3-phosphoethanolamine (n-C14:0) + ATP + Tetradecanoate (n-C14:0) -> AMP + Phosphatidylethanolamine (ditetradecanoyl, n-C14:0) + Diphosphate in the cytosol. 2-acyl-glycerophospho-ethanolamine acyltransferase (n-C14:0), encoded by WP_066389998.1.
- 2-Acyl-sn-glycero-3-phosphoethanolamine (n-C16:0) + ATP + Hexadecanoate (n-C16:0) -> AMP + Phosphatidylethanolamine (dihexadecanoyl, n-C16:0) + Diphosphate in the cytosol. 2-acyl-glycerophospho-ethanolamine acyltransferase (n-C16:0) (EC 2.3.1.40), encoded by WP_066389998.1.
- 2-Acyl-sn-glycero-3-phosphoethanolamine (n-C16:1) + ATP + Hexadecenoate (n-C16:1) -> AMP + Phosphatidylethanolamine (dihexadec-9enoyl, n-C16:1) + Diphosphate in the cytosol. 2-acyl-glycerophospho-ethanolamine acyltransferase (n-C16:1), encoded by WP_066389998.1.
- 2-Acyl-sn-glycero-3-phosphoethanolamine (n-C18:0) + ATP + Octadecanoate (n-C18:0) -> AMP + Phosphatidylethanolamine (dioctadecanoyl, n-C18:0) + Diphosphate in the cytosol. 2-acyl-glycerophospho-ethanolamine acyltransferase (n-C18:0) (EC 2.3.1.40), encoded by WP_066389998.1.
- 2-Acyl-sn-glycero-3-phosphoethanolamine (n-C18:1) + ATP + Octadecenoate (n-C18:1) -> AMP + Phosphatidylethanolamine (dioctadec-11-enoyl, n-C18:1) + Diphosphate in the cytosol. 2-acyl-glycerophospho-ethanolamine acyltransferase (n-C18:1), encoded by WP_066389998.1.
- 2-Acyl-sn-glycero-3-phosphoglycerol (n-C12:0) + ATP + Dodecanoate (n-C12:0) -> AMP + Phosphatidylglycerol (didodecanoyl, n-C12:0) + Diphosphate in the cytosol. 2-acyl-glycerophospho-glycerol acyltransferase (n-C12:0), encoded by WP_066389998.1.
- 2-Acyl-sn-glycero-3-phosphoglycerol (n-C14:0) + ATP + Tetradecanoate (n-C14:0) -> AMP + Phosphatidylglycerol (ditetradecanoyl, n-C14:0) + Diphosphate in the cytosol. 2-acyl-glycerophospho-glycerol acyltransferase (n-C14:0), encoded by WP_066389998.1.
- 2-Acyl-sn-glycero-3-phosphoglycerol (n-C16:0) + ATP + Hexadecanoate (n-C16:0) -> AMP + Phosphatidylglycerol (dihexadecanoyl, n-C16:0) + Diphosphate in the cytosol. 2-acyl-glycerophospho-glycerol acyltransferase (n-C16:0), encoded by WP_066389998.1.
- 2-Acyl-sn-glycero-3-phosphoglycerol (n-C16:1) + ATP + Hexadecenoate (n-C16:1) -> AMP + Phosphatidylglycerol (dihexadec-9-enoyl, n-C16:1) + Diphosphate in the cytosol. 2-acyl-glycerophospho-glycerol acyltransferase (n-C16:1), encoded by WP_066389998.1.
- 2-Acyl-sn-glycero-3-phosphoglycerol (n-C18:0) + ATP + Octadecanoate (n-C18:0) -> AMP + Phosphatidylglycerol (dioctadecanoyl, n-C18:0) + Diphosphate in the cytosol. 2-acyl-glycerophospho-glycerol acyltransferase (n-C18:0), encoded by WP_066389998.1.
- 2-Acyl-sn-glycero-3-phosphoglycerol (n-C18:1) + ATP + Octadecenoate (n-C18:1) -> AMP + Phosphatidylglycerol (dioctadec-11-enoyl, n-C18:1) + Diphosphate in the cytosol. 2-acyl-glycerophospho-glycerol acyltransferase (n-C18:1), encoded by WP_066389998.1.
- Dodecanoyl-ACP (n-C12:0ACP) + H+ + Phosphate -> Acyl carrier protein + Dodecanoly-phosphate (n-C12:0) in the cytosol. Acyl-(acyl carrier protein):phosphate acyltransferase (C12:0), encoded by WP_066390083.1.
- Dodecanoly-phosphate (n-C12:0) + Glycerol 3-phosphate -> 1-dodecanoyl-sn-glycerol 3-phosphate + H+ + Phosphate in the cytosol. Acyl-phosphate:glycerol-3-phosphate acyltransferase (C12:0), encoded by WP_066182665.1.
- 1-dodecanoyl-sn-glycerol 3-phosphate + Dodecanoyl-ACP (n-C12:0ACP) -> Acyl carrier protein + 1,2-didodecanoyl-sn-glycerol 3-phosphate in the cytosol. 1-tetradecanoyl-sn-glycerol 3-phosphate O-acyltransferase (n-C12:0) (EC 2.3.1.51), no gene assigned.
- CTP + H+ + 1,2-didodecanoyl-sn-glycerol 3-phosphate -> CDP-1,2-didodecanoylglycerol + Diphosphate in the cytosol. CDP-diacylglycerol synthetase (n-C12:0) (EC 2.7.7.41), encoded by WP_066182673.1.
- CDP-1,2-didodecanoylglycerol + Glycerol 3-phosphate -> CMP + H+ + Phosphatidylglycerophosphate (didodecanoyl, n-C12:0) in the cytosol. Phosphatidylglycerol synthase (n-C12:0) (EC 2.7.8.5), no gene assigned.
- H2O + 1,2-didodecanoyl-sn-glycerol 3-phosphate -> 1,2-Diacyl-sn-glycerol (didodecanoyl, n-C12:0) + Phosphate in the cytosol. Phosphatidate phosphatase (n-C12:0), encoded by WP_066182647.1.
- 1,2-Diacyl-sn-glycerol (didodecanoyl, n-C12:0) + ATP -> ADP + H+ + 1,2-didodecanoyl-sn-glycerol 3-phosphate in the cytosol. Diacylglycerol kinase (n-C12:0), encoded by WP_066386631.1.
- H+ + Myristoyl-ACP (n-C14:0ACP) + Phosphate -> Acyl carrier protein + Tetradecanoyl-phosphate (n-C14:0) in the cytosol. Acyl-(acyl carrier protein):phosphate acyltransferase (C14:0), encoded by WP_066390083.1.
- Glycerol 3-phosphate + Tetradecanoyl-phosphate (n-C14:0) -> 1-tetradecanoyl-sn-glycerol 3-phosphate + H+ + Phosphate in the cytosol. Acyl-phosphate:glycerol-3-phosphate acyltransferase (C14:0), encoded by WP_066182665.1.
- 1-tetradecanoyl-sn-glycerol 3-phosphate + Myristoyl-ACP (n-C14:0ACP) -> Acyl carrier protein + 1,2-ditetradecanoyl-sn-glycerol 3-phosphate in the cytosol. 1-tetradecanoyl-sn-glycerol 3-phosphate O-acyltransferase (n-C14:0) (EC 2.3.1.51), no gene assigned.
- CTP + H+ + 1,2-ditetradecanoyl-sn-glycerol 3-phosphate -> CDP-1,2-ditetradecanoylglycerol + Diphosphate in the cytosol. CDP-diacylglycerol synthetase (n-C14:0) (EC 2.7.7.41), encoded by WP_066182673.1.
- CDP-1,2-ditetradecanoylglycerol + Glycerol 3-phosphate -> CMP + H+ + Phosphatidylglycerophosphate (ditetradecanoyl, n-C14:0) in the cytosol. Phosphatidylglycerol synthase (n-C14:0), no gene assigned.
- H2O + 1,2-ditetradecanoyl-sn-glycerol 3-phosphate -> 1,2-Diacyl-sn-glycerol (ditetradecanoyl, n-C14:0) + Phosphate in the cytosol. Phosphatidate phosphatase (n-C14:0), encoded by WP_066182647.1.
- 1,2-Diacyl-sn-glycerol (ditetradecanoyl, n-C14:0) + ATP -> ADP + H+ + 1,2-ditetradecanoyl-sn-glycerol 3-phosphate in the cytosol. Diacylglycerol kinase (n-C14:0), encoded by WP_066386631.1.
- H+ + Phosphate + Cis-tetradec-7-enoyl-[acyl-carrier protein] (n-C14:1) -> Acyl carrier protein + Tetradecanoyl-phosphate (n-C14:1) in the cytosol. Acyl-(acyl carrier protein):phosphate acyltransferase (C14:1), encoded by WP_066390083.1.
- Glycerol 3-phosphate + Tetradecanoyl-phosphate (n-C14:1) -> 1-tetradec-7-enoyl-sn-glycerol 3-phosphate + H+ + Phosphate in the cytosol. Acyl-phosphate:glycerol-3-phosphate acyltransferase (C14:1), encoded by WP_066182665.1.
- 1-tetradec-7-enoyl-sn-glycerol 3-phosphate + Cis-tetradec-7-enoyl-[acyl-carrier protein] (n-C14:1) -> Acyl carrier protein + 1,2-ditetradec-7-enoyl-sn-glycerol 3-phosphate in the cytosol. 1-tetradec-7-enoyl-sn-glycerol 3-phosphate O-acyltransferase (n-C14:1) (EC 2.3.1.51), no gene assigned.
- CTP + H+ + 1,2-ditetradec-7-enoyl-sn-glycerol 3-phosphate -> CDP-1,2-ditetradec-7-enoylglycerol + Diphosphate in the cytosol. CDP-diacylglycerol synthetase (n-C14:1) (EC 2.7.7.41), no gene assigned.
- CDP-1,2-ditetradec-7-enoylglycerol + Glycerol 3-phosphate -> CMP + H+ + Phosphatidylglycerophosphate (ditetradec-7-enoyl, n-C14:1) in the cytosol. Phosphatidylglycerol synthase (n-C14:1), no gene assigned.
- H2O + Phosphatidylglycerophosphate (ditetradec-7-enoyl, n-C14:1) -> Phosphatidylglycerol (ditetradec-7-enoyl, n-C14:1) + Phosphate in the cytosol. Phosphatidylglycerol phosphate phosphatase (n-C14:1), encoded by WP_066182647.1.
- H2O + 1,2-ditetradec-7-enoyl-sn-glycerol 3-phosphate -> 1,2-Diacyl-sn-glycerol (ditetradec-7-enoyl, n-C14:1) + Phosphate in the cytosol. Phosphatidate phosphatase (n-C14:1), encoded by WP_066182647.1.
- 1,2-Diacyl-sn-glycerol (ditetradec-7-enoyl, n-C14:1) + ATP -> ADP + H+ + 1,2-ditetradec-7-enoyl-sn-glycerol 3-phosphate in the cytosol. Diacylglycerol kinase (n-C14:1), encoded by WP_066386631.1.
- H2O + Tetradecanoyl-phosphate (n-C14:1) -> 2 H+ + Phosphate + Tetradecenoate (n-C14:1) in the cytosol. Acylphosphatase (C14:1), no gene assigned.
- 2-Acyl-sn-glycero-3-phosphoethanolamine (n-C14:1) + ATP + Tetradecenoate (n-C14:1) -> AMP + Phosphatidylethanolamine (ditetradec-7-enoyl, n-C14:1) + Diphosphate in the cytosol. 2-acyl-glycerophospho-ethanolamine acyltransferase (n-C14:1), encoded by WP_066389998.1.
- 2-Acyl-sn-glycero-3-phosphoglycerol (n-C14:1) + ATP + Tetradecenoate (n-C14:1) -> AMP + Phosphatidylglycerol (ditetradec-7-enoyl, n-C14:1) + Diphosphate in the cytosol. 2-acyl-glycerophospho-glycerol acyltransferase (n-C14:1), encoded by WP_066389998.1.
- H+ + Palmitoyl-ACP (n-C16:0ACP) + Phosphate -> Acyl carrier protein + Hexadecanoyl-phosphate (n-C16:0) in the cytosol. Acyl-(acyl carrier protein):phosphate acyltransferase (C16:0), encoded by WP_066390083.1.
- Glycerol 3-phosphate + Hexadecanoyl-phosphate (n-C16:0) -> 1-hexadecanoyl-sn-glycerol 3-phosphate + H+ + Phosphate in the cytosol. Acyl-phosphate:glycerol-3-phosphate acyltransferase (C16:0), encoded by WP_066182665.1.
- 1-hexadecanoyl-sn-glycerol 3-phosphate + Palmitoyl-ACP (n-C16:0ACP) -> Acyl carrier protein + 1,2-dihexadecanoyl-sn-glycerol 3-phosphate in the cytosol. 1-hexadecanoyl-sn-glycerol 3-phosphate O-acyltransferase (n-C16:0) (EC 2.3.1.51), no gene assigned.
- CTP + H+ + 1,2-dihexadecanoyl-sn-glycerol 3-phosphate -> CDP-1,2-dihexadecanoylglycerol + Diphosphate in the cytosol. CDP-diacylglycerol synthetase (n-C16:0) (EC 2.7.7.41), encoded by WP_066182673.1.
- CDP-1,2-dihexadecanoylglycerol + Myo-Inositol -> CMP + H+ + Phosphatidyl 1D myo inositol in the cytosol. CDPPT160, no gene assigned.
- CDP-1,2-dihexadecanoylglycerol + Glycerol 3-phosphate -> CMP + H+ + Phosphatidylglycerophosphate (dihexadecanoyl, n-C16:0) in the cytosol. Phosphatidylglycerol synthase (n-C16:0) (EC 2.7.8.5), no gene assigned.
- H2O + Phosphatidylglycerophosphate (dihexadecanoyl, n-C16:0) -> Phosphatidylglycerol (dihexadecanoyl, n-C16:0) + Phosphate in the cytosol. Phosphatidylglycerol phosphate phosphatase (n-C16:0) (EC 3.1.3.27), encoded by WP_066182647.1.
- H2O + 1,2-dihexadecanoyl-sn-glycerol 3-phosphate -> 1,2-Diacyl-sn-glycerol (dihexadecanoyl, n-C16:0) + Phosphate in the cytosol. Phosphatidate phosphatase (n-C16:0) (EC 3.1.3.4), encoded by WP_066182647.1.
- 1,2-Diacyl-sn-glycerol (dihexadecanoyl, n-C16:0) + ATP -> ADP + H+ + 1,2-dihexadecanoyl-sn-glycerol 3-phosphate in the cytosol. Diacylglycerol kinase (n-C16:0) (EC 2.7.1.107), encoded by WP_066386631.1.
- H+ + Cis-hexadec-9-enoyl-[acyl-carrier protein] (n-C16:1) + Phosphate -> Acyl carrier protein + Hexadecanoyl-phosphate (n-C16:1) in the cytosol. Acyl-(acyl carrier protein):phosphate acyltransferase (C16:1), encoded by WP_066390083.1.
- Glycerol 3-phosphate + Hexadecanoyl-phosphate (n-C16:1) -> 1-hexadec-9-enoyl-sn-glycerol 3-phosphate + H+ + Phosphate in the cytosol. Acyl-phosphate:glycerol-3-phosphate acyltransferase (C16:1), encoded by WP_066182665.1.
- 1-hexadec-9-enoyl-sn-glycerol 3-phosphate + Cis-hexadec-9-enoyl-[acyl-carrier protein] (n-C16:1) -> Acyl carrier protein + 1,2-dihexadec-9-enoyl-sn-glycerol 3-phosphate in the cytosol. 1-hexadec-7-enoyl-sn-glycerol 3-phosphate O-acyltransferase (n-C16:1) (EC 2.3.1.51), no gene assigned.
- CTP + H+ + 1,2-dihexadec-9-enoyl-sn-glycerol 3-phosphate -> CDP-1,2-dihexadec-9-enoylglycerol + Diphosphate in the cytosol. CDP-diacylglycerol synthetase (n-C16:1) (EC 2.7.7.41), encoded by WP_066182673.1.
- CDP-1,2-dihexadec-9-enoylglycerol + Glycerol 3-phosphate -> CMP + H+ + Phosphatidylglycerophosphate (dihexadec-9-enoyl, n-C16:1) in the cytosol. Phosphatidylglycerol synthase (n-C16:1) (EC 2.7.8.5), no gene assigned.
- H2O + 1,2-dihexadec-9-enoyl-sn-glycerol 3-phosphate -> 1,2-Diacyl-sn-glycerol (dihexadec-9-enoyl, n-C16:1) + Phosphate in the cytosol. Phosphatidate phosphatase (n-C16:1), encoded by WP_066182647.1.
- 1,2-Diacyl-sn-glycerol (dihexadec-9-enoyl, n-C16:1) + ATP -> ADP + H+ + 1,2-dihexadec-9-enoyl-sn-glycerol 3-phosphate in the cytosol. Diacylglycerol kinase (n-C16:1), encoded by WP_066386631.1.
- H+ + Octadecanoyl-ACP (n-C18:0ACP) + Phosphate -> Acyl carrier protein + Octadecanoyl-phosphate (n-C18:0) in the cytosol. Acyl-(acyl carrier protein):phosphate acyltransferase (C18:0), encoded by WP_066390083.1.
- Glycerol 3-phosphate + Octadecanoyl-phosphate (n-C18:0) -> 1-octadecanoyl-sn-glycerol 3-phosphate + H+ + Phosphate in the cytosol. Acyl-phosphate:glycerol-3-phosphate acyltransferase (C18:0), encoded by WP_066182665.1.
- 1-octadecanoyl-sn-glycerol 3-phosphate + Octadecanoyl-ACP (n-C18:0ACP) -> Acyl carrier protein + 1,2-dioctadecanoyl-sn-glycerol 3-phosphate in the cytosol. 1-octadecanoyl-sn-glycerol 3-phosphate O-acyltransferase (n-C18:0) (EC 2.3.1.51), no gene assigned.
- CTP + H+ + 1,2-dioctadecanoyl-sn-glycerol 3-phosphate -> CDP-1,2-dioctadecanoylglycerol + Diphosphate in the cytosol. CDP-diacylglycerol synthetase (n-C18:0) (EC 2.7.7.41), encoded by WP_066182673.1.
- CDP-1,2-dioctadecanoylglycerol + Glycerol 3-phosphate -> CMP + H+ + Phosphatidylglycerophosphate (dioctadecanoyl, n-C18:0) in the cytosol. Phosphatidylglycerol synthase (n-C18:0) (EC 2.7.8.5), no gene assigned.
- H2O + Phosphatidylglycerophosphate (dioctadecanoyl, n-C18:0) -> Phosphatidylglycerol (dioctadecanoyl, n-C18:0) + Phosphate in the cytosol. Phosphatidylglycerol phosphate phosphatase (n-C18:0) (EC 3.1.3.27), encoded by WP_066182647.1.
- H2O + 1,2-dioctadecanoyl-sn-glycerol 3-phosphate -> 1,2-Diacyl-sn-glycerol (dioctadecanoyl, n-C18:0) + Phosphate in the cytosol. Phosphatidate phosphatase (n-C18:0), encoded by WP_066182647.1.
- 1,2-Diacyl-sn-glycerol (dioctadecanoyl, n-C18:0) + ATP -> ADP + H+ + 1,2-dioctadecanoyl-sn-glycerol 3-phosphate in the cytosol. Diacylglycerol kinase (n-C18:0), encoded by WP_066386631.1.
- H+ + Cis-octadec-11-enoyl-[acyl-carrier protein] (n-C18:1) + Phosphate -> Acyl carrier protein + Octadecanoyl-phosphate (n-C18:1) in the cytosol. Acyl-(acyl carrier protein):phosphate acyltransferase (C18:1), encoded by WP_066390083.1.
- Glycerol 3-phosphate + Octadecanoyl-phosphate (n-C18:1) -> 1-octadec-11-enoyl-sn-glycerol 3-phosphate + H+ + Phosphate in the cytosol. Acyl-phosphate:glycerol-3-phosphate acyltransferase (C18:1), encoded by WP_066182665.1.
- 1-octadec-11-enoyl-sn-glycerol 3-phosphate + Cis-octadec-11-enoyl-[acyl-carrier protein] (n-C18:1) -> Acyl carrier protein + 1,2-dioctadec-11-enoyl-sn-glycerol 3-phosphate in the cytosol. 1-octadec-7-enoyl-sn-glycerol 3-phosphate O-acyltransferase (n-C18:1) (EC 2.3.1.51), no gene assigned.
- CTP + H+ + 1,2-dioctadec-11-enoyl-sn-glycerol 3-phosphate -> CDP-1,2-dioctadec-11-enoylglycerol + Diphosphate in the cytosol. CDP-diacylglycerol synthetase (n-C18:1) (EC 2.7.7.41), encoded by WP_066182673.1.
- CDP-1,2-dioctadec-11-enoylglycerol + Glycerol 3-phosphate -> CMP + H+ + Phosphatidylglycerophosphate (dioctadec-11-enoyl, n-C18:1) in the cytosol. Phosphatidylglycerol synthase (n-C18:1) (EC 2.7.8.5), no gene assigned.
- H2O + Phosphatidylglycerophosphate (dioctadec-11-enoyl, n-C18:1) -> Phosphatidylglycerol (dioctadec-11-enoyl, n-C18:1) + Phosphate in the cytosol. Phosphatidylglycerol phosphate phosphatase (n-C18:1) (EC 3.1.3.27), encoded by WP_066182647.1.
- CDP-1,2-dioctadec-11-enoylglycerol + L-Serine -> CMP + H+ + Phosphatidylserine (dioctadec-11-enoyl, n-C18:1) in the cytosol. Phosphatidylserine syntase (n-C18:1) (EC 2.7.8.8), encoded by WP_066183691.1.
- H+ + Phosphatidylserine (dioctadec-11-enoyl, n-C18:1) -> CO2 + Phosphatidylethanolamine (dioctadec-11-enoyl, n-C18:1) in the cytosol. Phosphatidylserine decarboxylase (n-C18:1) (EC 4.1.1.65), no gene assigned.
- H2O + 1,2-dioctadec-11-enoyl-sn-glycerol 3-phosphate -> 1,2-Diacyl-sn-glycerol (dioctadec-11-enoyl, n-C18:1) + Phosphate in the cytosol. Phosphatidate phosphatase (n-C18:1), encoded by WP_066182647.1.
- 1,2-Diacyl-sn-glycerol (dioctadec-11-enoyl, n-C18:1) + ATP -> ADP + H+ + 1,2-dioctadec-11-enoyl-sn-glycerol 3-phosphate in the cytosol. Diacylglycerol kinase (n-C18:1), encoded by WP_066386631.1.
- 2-Acyl-sn-glycero-3-phosphoglycerol (n-C14:1) + H2O -> Glycerophosphoglycerol + H+ + Tetradecenoate (n-C14:1) in the cytosol. Lysophospholipase L2 (2-acylglycerophosphoglycerol, n-C14:1), no gene assigned.
- Glycerophosphoglycerol + H2O -> Glycerol + Glycerol 3-phosphate + H+ in the cytosol. Glycerophosphodiester phosphodiesterase (Glycerophosphoglycerol) (EC 3.1.4.46), encoded by WP_083202022.1.
- Dodecanoyl-ACP (n-C12:0ACP) + Glycerol 3-phosphate -> 1-dodecanoyl-sn-glycerol 3-phosphate + Acyl carrier protein in the cytosol. Glycerol-3-phosphate acyltransferase (C12:0) (EC 2.3.1.15), encoded by WP_066390083.1.
- Glycerol 3-phosphate + Myristoyl-ACP (n-C14:0ACP) -> 1-tetradecanoyl-sn-glycerol 3-phosphate + Acyl carrier protein in the cytosol. Glycerol-3-phosphate acyltransferase (C14:0) (EC 2.3.1.15), encoded by WP_066390083.1.
- Glycerol 3-phosphate + Palmitoyl-ACP (n-C16:0ACP) -> 1-hexadecanoyl-sn-glycerol 3-phosphate + Acyl carrier protein in the cytosol. Glycerol-3-phosphate acyltransferase (C16:0) (EC 2.3.1.15), encoded by WP_066390083.1.
- Glycerol 3-phosphate + Cis-hexadec-9-enoyl-[acyl-carrier protein] (n-C16:1) -> 1-hexadec-9-enoyl-sn-glycerol 3-phosphate + Acyl carrier protein in the cytosol. Glycerol-3-phosphate acyltransferase (C16:1) (EC 2.3.1.15), encoded by WP_066390083.1.
- Glycerol 3-phosphate + Octadecanoyl-ACP (n-C18:0ACP) -> 1-octadecanoyl-sn-glycerol 3-phosphate + Acyl carrier protein in the cytosol. Glycerol-3-phosphate acyltransferase (C18:0) (EC 2.3.1.15), encoded by WP_066390083.1.
- Glycerol 3-phosphate + Cis-octadec-11-enoyl-[acyl-carrier protein] (n-C18:1) -> 1-octadec-11-enoyl-sn-glycerol 3-phosphate + Acyl carrier protein in the cytosol. Glycerol-3-phosphate acyltransferase (C18:1) (EC 2.3.1.15), encoded by WP_066390083.1.
- Glycerol 3-phosphate + NAD+ <-> Dihydroxyacetone phosphate + H+ + NADH in the cytosol. Glycerol-3-phosphate dehydrogenase (NAD) (EC 1.1.1.94), encoded by WP_066182101.1.
- H2O + 1,2-ditetradec-7-enoyl-sn-glycerol 3-phosphate -> 1,2-Diacyl-sn-glycerol (ditetradec-7-enoyl, n-C14:1) + Phosphate in the periplasm. Phosphatidate phosphatase (periplasmic, n-C14:1), encoded by WP_066182647.1.
- H2O + 1,2-dihexadec-9-enoyl-sn-glycerol 3-phosphate -> 1,2-Diacyl-sn-glycerol (dihexadec-9-enoyl, n-C16:1) + Phosphate in the periplasm. Phosphatidate phosphatase (periplasmic, n-C16:1), encoded by WP_066182647.1.
- H2O + 1,2-dioctadec-11-enoyl-sn-glycerol 3-phosphate -> 1,2-Diacyl-sn-glycerol (dioctadec-11-enoyl, n-C18:1) + Phosphate in the periplasm. Phosphatidate phosphatase (periplasmic, n-C18:1), encoded by WP_066182647.1.
- H2O + Phosphatidylglycerophosphate (didodecanoyl, n-C12:0) -> Phosphatidylglycerol (didodecanoyl, n-C12:0) + Phosphate in the periplasm. Phosphatidylglycerol phosphate phosphatase (periplasm, n-C14:0) (EC 3.1.3.27), encoded by WP_066182647.1.
- H2O + Phosphatidylglycerol (didodecanoyl, n-C12:0) -> 2-Acyl-sn-glycero-3-phosphoglycerol (n-C12:0) + Dodecanoate (n-C12:0) + H+ in the periplasm. Phospholipase A1 (phosphatidylglycerol, n-C12:0) (periplasm), encoded by WP_066183758.1.
- H2O + Phosphatidylglycerol (didodecanoyl, n-C12:0) -> 1-Acyl-sn-glycero-3-phosphoglycerol (n-C12:0) + Dodecanoate (n-C12:0) + H+ in the periplasm. Phospholipase A2 (phosphatidylglycerol, n-C12:0) (periplasm), encoded by WP_066183758.1.
- 1-Acyl-sn-glycero-3-phosphoglycerol (n-C12:0) + H2O -> Dodecanoate (n-C12:0) + Glycerophosphoglycerol + H+ in the periplasm. Lysophospholipase L1 (2-acylglycerophosphoglycerol, n-C12:0) (periplasm), no gene assigned.
- H2O + Phosphatidylglycerophosphate (ditetradecanoyl, n-C14:0) -> Phosphatidylglycerol (ditetradecanoyl, n-C14:0) + Phosphate in the periplasm. Phosphatidylglycerol phosphate phosphatase (periplasm, n-C14:0), encoded by WP_066182647.1.
- H2O + Phosphatidylglycerol (ditetradecanoyl, n-C14:0) -> 2-Acyl-sn-glycero-3-phosphoglycerol (n-C14:0) + H+ + Tetradecanoate (n-C14:0) in the periplasm. Phospholipase A1 (phosphatidylglycerol, n-C14:0) (periplasm), encoded by WP_066183758.1.
- H2O + Phosphatidylglycerol (ditetradecanoyl, n-C14:0) -> 1-Acyl-sn-glycero-3-phosphoglycerol (n-C14:0) + H+ + Tetradecanoate (n-C14:0) in the periplasm. Phospholipase A2 (phosphatidylglycerol, n-C14:0) (periplasm), encoded by WP_066183758.1.
- 1-Acyl-sn-glycero-3-phosphoglycerol (n-C14:0) + H2O -> Glycerophosphoglycerol + H+ + Tetradecanoate (n-C14:0) in the periplasm. Lysophospholipase L1 (2-acylglycerophosphoglycerol, n-C14:0) (periplasm), no gene assigned.
- H2O + Phosphatidylglycerophosphate (ditetradec-7-enoyl, n-C14:1) -> Phosphatidylglycerol (ditetradec-7-enoyl, n-C14:1) + Phosphate in the periplasm. Phosphatidylglycerol phosphate phosphatase (periplasm, n-C14:1), encoded by WP_066182647.1.
- H2O + Phosphatidylglycerol (ditetradec-7-enoyl, n-C14:1) -> 2-Acyl-sn-glycero-3-phosphoglycerol (n-C14:1) + H+ + Tetradecenoate (n-C14:1) in the periplasm. Phospholipase A1 (phosphatidylglycerol, n-C14:1) (periplasm), encoded by WP_066183758.1.
- H2O + Phosphatidylglycerophosphate (dihexadecanoyl, n-C16:0) -> Phosphatidylglycerol (dihexadecanoyl, n-C16:0) + Phosphate in the periplasm. Phosphatidylglycerol phosphate phosphatase (periplasm, n-C16:0) (EC 3.1.3.27), encoded by WP_066182647.1.
- H2O + Phosphatidylglycerol (dihexadecanoyl, n-C16:0) -> 2-Acyl-sn-glycero-3-phosphoglycerol (n-C16:0) + H+ + Hexadecanoate (n-C16:0) in the periplasm. Phospholipase A1 (phosphatidylglycerol, n-C16:0) (periplasm), encoded by WP_066183758.1.
- H2O + Phosphatidylglycerol (dihexadecanoyl, n-C16:0) -> 1-Acyl-sn-glycero-3-phosphoglycerol (n-C16:0) + H+ + Hexadecanoate (n-C16:0) in the periplasm. Phospholipase A2 (phosphatidylglycerol, n-C16:0) (periplasm), encoded by WP_066183758.1.
- 1-Acyl-sn-glycero-3-phosphoglycerol (n-C16:0) + H2O -> Glycerophosphoglycerol + H+ + Hexadecanoate (n-C16:0) in the periplasm. Lysophospholipase L1 (2-acylglycerophosphoglycerol, n-C16:0) (periplasm), no gene assigned.
- H2O + Phosphatidylglycerophosphate (dihexadec-9-enoyl, n-C16:1) -> Phosphatidylglycerol (dihexadec-9-enoyl, n-C16:1) + Phosphate in the periplasm. Phosphatidylglycerol phosphate phosphatase (periplasm, n-C16:1) (EC 3.1.3.27), encoded by WP_066182647.1.
- H2O + Phosphatidylglycerol (dihexadec-9-enoyl, n-C16:1) -> 2-Acyl-sn-glycero-3-phosphoglycerol (n-C16:1) + H+ + Hexadecenoate (n-C16:1) in the periplasm. Phospholipase A1 (phosphatidylglycerol, n-C16:1) (periplasm), encoded by WP_066183758.1.
- H2O + Phosphatidylglycerol (dihexadec-9-enoyl, n-C16:1) -> 1-Acyl-sn-glycero-3-phosphoglycerol (n-C16:1) + H+ + Hexadecenoate (n-C16:1) in the periplasm. Phospholipase A2 (phosphatidylglycerol, n-C16:1) (periplasm), encoded by WP_066183758.1.
- 1-Acyl-sn-glycero-3-phosphoglycerol (n-C16:1) + H2O -> Glycerophosphoglycerol + H+ + Hexadecenoate (n-C16:1) in the periplasm. Lysophospholipase L1 (2-acylglycerophosphoglycerol, n-C16:1) (periplasm), no gene assigned.
- H2O + Phosphatidylglycerophosphate (dioctadecanoyl, n-C18:0) -> Phosphatidylglycerol (dioctadecanoyl, n-C18:0) + Phosphate in the periplasm. Phosphatidylglycerol phosphate phosphatase (periplasm, n-C18:0) (EC 3.1.3.27), encoded by WP_066182647.1.
- H2O + Phosphatidylglycerol (dioctadecanoyl, n-C18:0) -> 2-Acyl-sn-glycero-3-phosphoglycerol (n-C18:0) + H+ + Octadecanoate (n-C18:0) in the periplasm. Phospholipase A1 (phosphatidylglycerol, n-C18:0) (periplasm), encoded by WP_066183758.1.
- H2O + Phosphatidylglycerol (dioctadecanoyl, n-C18:0) -> 1-Acyl-sn-glycero-3-phosphoglycerol (n-C18:0) + H+ + Octadecanoate (n-C18:0) in the periplasm. Phospholipase A2 (phosphatidylglycerol, n-C18:0) (periplasm), encoded by WP_066183758.1.
- 1-Acyl-sn-glycero-3-phosphoglycerol (n-C18:0) + H2O -> Glycerophosphoglycerol + H+ + Octadecanoate (n-C18:0) in the periplasm. Lysophospholipase L1 (2-acylglycerophosphoglycerol, n-C18:0) (periplasm), no gene assigned.
- H2O + Phosphatidylglycerophosphate (dioctadec-11-enoyl, n-C18:1) -> Phosphatidylglycerol (dioctadec-11-enoyl, n-C18:1) + Phosphate in the periplasm. Phosphatidylglycerol phosphate phosphatase (periplasm, n-C18:1) (EC 3.1.3.27), encoded by WP_066182647.1.
- H2O + Phosphatidylglycerol (dioctadec-11-enoyl, n-C18:1) -> 2-Acyl-sn-glycero-3-phosphoglycerol (n-C18:1) + H+ + Octadecenoate (n-C18:1) in the periplasm. Phospholipase A1 (phosphatidylglycerol, n-C18:1) (periplasm), encoded by WP_066183758.1.
- H2O + Phosphatidylglycerol (dioctadec-11-enoyl, n-C18:1) -> 1-Acyl-sn-glycero-3-phosphoglycerol (n-C18:1) + H+ + Octadecenoate (n-C18:1) in the periplasm. Phospholipase A2 (phosphatidylglycerol, n-C18:1) (periplasm), encoded by WP_066183758.1.
- 1-Acyl-sn-glycero-3-phosphoglycerol (n-C18:1) + H2O -> Glycerophosphoglycerol + H+ + Octadecenoate (n-C18:1) in the periplasm. Lysophospholipase L1 (2-acylglycerophosphoglycerol, n-C18:1) (periplasm), no gene assigned.
- H2O + Phosphatidylethanolamine (didodecanoyl, n-C12:0) -> 2-Acyl-sn-glycero-3-phosphoethanolamine (n-C12:0) + Dodecanoate (n-C12:0) + H+ in the periplasm. Phospholipase A1 (phosphatidylethanolamine, n-C12:0) (periplasm), encoded by WP_066183758.1.
- H2O + Phosphatidylethanolamine (ditetradecanoyl, n-C14:0) -> 2-Acyl-sn-glycero-3-phosphoethanolamine (n-C14:0) + H+ + Tetradecanoate (n-C14:0) in the periplasm. Phospholipase A1 (phosphatidylethanolamine, n-C14:0) (periplasm), encoded by WP_066183758.1.
- H2O + Phosphatidylethanolamine (ditetradec-7-enoyl, n-C14:1) -> 2-Acyl-sn-glycero-3-phosphoethanolamine (n-C14:1) + H+ + Tetradecenoate (n-C14:1) in the periplasm. Phospholipase A1 (phosphatidylethanolamine, n-C14:1) (periplasm), encoded by WP_066183758.1.
- H2O + Phosphatidylethanolamine (dihexadecanoyl, n-C16:0) -> 2-Acyl-sn-glycero-3-phosphoethanolamine (n-C16:0) + H+ + Hexadecanoate (n-C16:0) in the periplasm. Phospholipase A1 (phosphatidylethanolamine, n-C16:0) (periplasm) (EC 3.1.1.32), encoded by WP_066183758.1.
- H2O + Phosphatidylethanolamine (dihexadec-9enoyl, n-C16:1) -> 2-Acyl-sn-glycero-3-phosphoethanolamine (n-C16:1) + H+ + Hexadecenoate (n-C16:1) in the periplasm. Phospholipase A1 (phosphatidylethanolamine, n-C16:1) (periplasm), encoded by WP_066183758.1.
- H2O + Phosphatidylethanolamine (dioctadecanoyl, n-C18:0) -> 2-Acyl-sn-glycero-3-phosphoethanolamine (n-C18:0) + H+ + Octadecanoate (n-C18:0) in the periplasm. Phospholipase A1 (phosphatidylethanolamine, n-C18:0) (periplasm) (EC 3.1.1.32), encoded by WP_066183758.1.
- H2O + Phosphatidylethanolamine (dioctadec-11-enoyl, n-C18:1) -> 2-Acyl-sn-glycero-3-phosphoethanolamine (n-C18:1) + H+ + Octadecenoate (n-C18:1) in the periplasm. Phospholipase A1 (phosphatidylethanolamine, n-C18:1) (periplasm), encoded by WP_066183758.1.
- H2O + 1,2-didodecanoyl-sn-glycerol 3-phosphate -> 1-dodecanoyl-sn-glycerol 3-phosphate + Dodecanoate (n-C12:0) + H+ in the periplasm. Phospholipase A2 (phosphatidate, n-C12:0) (periplasm) (EC 3.1.1.4), encoded by WP_066183758.1.
- 1-dodecanoyl-sn-glycerol 3-phosphate + H2O -> Dodecanoate (n-C12:0) + Glycerol 3-phosphate + H+ in the periplasm. Lysophospholipase L1 (2-acylglycerophosphotidate, n-C12:0) (periplasm) (EC 3.1.1.5), no gene assigned.
- H2O + 1,2-ditetradecanoyl-sn-glycerol 3-phosphate -> 1-tetradecanoyl-sn-glycerol 3-phosphate + H+ + Tetradecanoate (n-C14:0) in the periplasm. Phospholipase A2 (phosphatidate, n-C14:0) (periplasm) (EC 3.1.1.4), encoded by WP_066183758.1.
- 1-tetradecanoyl-sn-glycerol 3-phosphate + H2O -> Glycerol 3-phosphate + H+ + Tetradecanoate (n-C14:0) in the periplasm. Lysophospholipase L1 (2-acylglycerophosphotidate, n-C14:0) (periplasm) (EC 3.1.1.5), no gene assigned.
- H2O + 1,2-dihexadecanoyl-sn-glycerol 3-phosphate -> 1-hexadecanoyl-sn-glycerol 3-phosphate + H+ + Hexadecanoate (n-C16:0) in the periplasm. Phospholipase A2 (phosphatidate, n-C16:0) (periplasm) (EC 3.1.1.4), encoded by WP_066183758.1.
- 1-hexadecanoyl-sn-glycerol 3-phosphate + H2O -> Glycerol 3-phosphate + H+ + Hexadecanoate (n-C16:0) in the periplasm. Lysophospholipase L1 (2-acylglycerophosphotidate, n-C16:0) (periplasm) (EC 3.1.1.5), no gene assigned.
- H2O + 1,2-dihexadec-9-enoyl-sn-glycerol 3-phosphate -> 1-hexadec-9-enoyl-sn-glycerol 3-phosphate + H+ + Hexadecenoate (n-C16:1) in the periplasm. Phospholipase A2 (phosphatidate, n-C16:1) (periplasm), encoded by WP_066183758.1.
- 1-hexadec-9-enoyl-sn-glycerol 3-phosphate + H2O -> Glycerol 3-phosphate + H+ + Hexadecenoate (n-C16:1) in the periplasm. Lysophospholipase L1 (2-acylglycerophosphotidate, n-C16:1) (periplasm), no gene assigned.
- H2O + 1,2-dioctadecanoyl-sn-glycerol 3-phosphate -> 1-octadecanoyl-sn-glycerol 3-phosphate + H+ + Octadecanoate (n-C18:0) in the periplasm. Phospholipase A2 (phosphatidate, n-C18:0) (periplasm) (EC 3.1.1.4), encoded by WP_066183758.1.
- 1-octadecanoyl-sn-glycerol 3-phosphate + H2O -> Glycerol 3-phosphate + H+ + Octadecanoate (n-C18:0) in the periplasm. Lysophospholipase L1 (2-acylglycerophosphotidate, n-C18:0) (periplasm) (EC 3.1.1.5), no gene assigned.